EMBL GEMs Marinospirillum celere DSM 18438: Reactions with no subsystem
Organism: Marinospirillum celere DSM 18438
13 reactions and 9 genes.

1. CYSS2, EC 2.5.1.47
   O-Acetyl-L-serine + Thiosulfate → Acetate + S-Sulfo-L-cysteine  (cytosol)
   Genes: WP_091961392.1

2. 3 hydroxyacyl CoA dehydratase  3 hydroxydodecanoyl CoA (ECOAH5_2)
   (S)-3-Hydroxydodecanoyl-CoA ⇌ H2O + Trans Dodec 2 enoyl CoA  (cytosol)
   Genes: WP_091964600.1

3. Flavodoxin reductase (NADPH) (FLDR), EC 1.19.1.1, 1.19.1.
   H+ + NADPH + Flavodoxin (oxidized) - obsolete → NADP+ + Flavodoxin (reduced) - obsolete  (cytosol)
   Genes: (WP_091961249.1 and WP_091962577.1) or (WP_091962577.1 and WP_091963313.1)

4. Glutaredoxin reductase (GRXR), EC 1.8.4.2
   Glutaredoxin (oxidized) + 2 Reduced glutathione → Glutaredoxin (reduced) + Oxidized glutathione  (cytosol)
   Genes: WP_091958742.1 or WP_091959440.1

5. 2-hydroxyhepta-2,4-diene-1,7-dioate isomerase (HHDDI_1)
   2-Hydroxyhepta-2-4-dienedioate ⇌ 2-Oxohept-3-ene-1,7-dioate  (cytosol)

6. 3-ketoacyl-CoA thiolase (KAT2), EC 2.3.1.9
   3-Oxohexanoyl-CoA + CoA → Acetyl-CoA + Butanoyl-CoA  (cytosol)
   Genes: WP_091957836.1 or WP_091961295.1

7. Hydroxymethylglutaryl CoA synthase (ir) (HMGCOASi), EC 2.3.3.10
   Acetoacetyl-CoA + Acetyl-CoA + H2O → CoA + H+ + Hydroxymethylglutaryl CoA  (cytosol)

8. 3-ketoacyl-CoA thiolase (KAT3), EC 2.3.1.9
   3-Oxooctanoyl-CoA + CoA → Acetyl-CoA + Hexanoyl-CoA (n-C6:0CoA)  (cytosol)
   Genes: WP_091961295.1

9. 3-ketoacyl-CoA thiolase (KAT4), EC 2.3.1.9
   3-Oxodecanoyl-CoA + CoA → Acetyl-CoA + Octanoyl-CoA (n-C8:0CoA)  (cytosol)
   Genes: WP_091961295.1

10. 3-ketoacyl-CoA thiolase (KAT5), EC 2.3.1.9
   3-Oxododecanoyl-CoA + CoA → Acetyl-CoA + Decanoyl-CoA (n-C10:0CoA)  (cytosol)
   Genes: WP_091961295.1

11. 3-ketoacyl-CoA thiolase (KAT6), EC 2.3.1.9
   3-Oxotetradecanoyl-CoA + CoA → Acetyl-CoA + Dodecanoyl-CoA (n-C12:0CoA)  (cytosol)
   Genes: WP_091961295.1

12. 3-ketoacyl-CoA thiolase (KAT7), EC 2.3.1.9
   3-Oxohexadecanoyl-CoA + CoA → Acetyl-CoA + Tetradecanoyl-CoA (n-C14:0CoA)  (cytosol)
   Genes: WP_091961295.1

13. Biomass reaction (Growth)
   0.000215957 10-Formyltetrahydrofolate + 0.497466 L-Alanine + 0.000215957 S-Adenosyl-L-methionine + 0.286451 L-Arginine + 0.233442 L-Asparagine + 0.233442 L-Aspartate + 52.4155 ATP + 0.00504062 Calcium + 0.00504062 Chloride + 0.000557809 CoA + 9.68419e-05 Co2+ + 0.129292 CTP + 0.000686609 Cu2+ + 0.0886878 L-Cysteine + 0.0253397 DATP + 0.0261638 DCTP + 0.0261638 DGTP + 0.0253397 DTTP + 0.000215957 FAD + 0.00650293 Fe2+ + 0.00756142 Fe3+ + 0.254849 L-Glutamine + 0.254849 L-Glutamate + 0.59329 Glycine + 0.208303 GTP + 47.0666 H2O + 0.0917461 L-Histidine + 0.281354 L-Isoleucine + 0.189029 Potassium + 0.436303 L-Leucine + 0.332324 L-Lysine + 0.148832 L-Methionine + 0.00840103 Magnesium + 0.000215957 5,10-Methylenetetrahydrofolate + 0.000669178 Mn2+ + 9.68419e-05 Menaquinol 8 + 0.00177318 NAD+ + 0.000432883 NADP+ + 0.179414 L-Phenylalanine + 0.214074 L-Proline + 0.000215957 Pyridoxal 5'-phosphate + 0.000215957 Riboflavin + 0.208977 L-Serine + 0.004201 Sulfate + 0.000215957 5,6,7,8-Tetrahydrofolate + 0.000215957 Thiamine diphosphate + 0.245675 L-Threonine + 0.0550478 L-Tryptophan + 0.133541 L-Tyrosine + 0.0968419 Undecaprenyl-diphospho-N-acetylmuramoyl-(N-acetylglucosamine)-L-ala-D-glu-meso-2,6-diaminopimeloyl-D-ala-D-ala + 0.139553 UTP + 0.409798 L-Valine + 0.000330231 Zinc → 52.2462 ADP + 52.2462 H+ + 52.242 Phosphate + 0.749462 Diphosphate  (cytosol)